# External stimuli response > biotic stress > systemic acquired resistance (SAR) > NPR1 regulator protein

Organism: Arabidopsis thaliana
Source: MapMan bin assignment (Mercator4 X4, Ensembl Plants 39)

Genes assigned to this bin (2):
- AT4G26120 (Ankyrin repeat family protein / BTB/POZ domain-containing protein)
- NPR1 (regulatory protein (NPR1))

Identifier: 26.6.4.1
Parent bin: External stimuli response > biotic stress > systemic acquired resistance (SAR)
